Organism: Centipeda artemidis F0399. Proteins placed by automatic annotation (unreviewed entries).

Sub-pathway: UMP from uracil
Step 1 of 1: uracil phosphoribosyltransferase (EC 2.4.2.9). Genes: upp (HMPREF9555_01891, E7N4E8)
  UMP + diphosphate = 5-phospho-alpha-D-ribose 1-diphosphate + uracil [RHEA:13017]

Pathway: UMP biosynthesis via salvage pathway (pyrimidine metabolism) in Centipeda artemidis F0399.
